MapMan bin: RNA processing > RNA 3'-end processing > mRNA polyadenylation > Cleavage Factor II (CF-IIm) complex > component Clp1
Species: Sorghum bicolor
Database: MapMan bin assignment (PLAZA 5.0)
Identifier: 16.3.1.5.1
Parent bin: RNA processing > RNA 3'-end processing > mRNA polyadenylation > Cleavage Factor II (CF-IIm) complex

Genes assigned to this bin (1):
- LOC8082954 (protein CLP1 homolog)
